Organism: Citrus clementina
Source: MapMan bin assignment (PLAZA 5.0)

Genes assigned to this bin (1):
- LOC18037248 (DNA-directed RNA polymerase I subunit 2)

MapMan bin: RNA biosynthesis > DNA-dependent RNA polymerase (Pol) complexes > Pol I catalytic components > subunit 2
Identifier: 15.1.1.2
Parent bin: RNA biosynthesis > DNA-dependent RNA polymerase (Pol) complexes > Pol I catalytic components
